EMBL GEMs Cryptosporangium arvum DSM 44712: Oxidative Phosphorylation
Organism: Cryptosporangium arvum DSM 44712
18 reactions and 30 genes.
The model file names no subsystems; reactions are grouped by the subsystem or pathway that their identifiers have in BiGG, VMH, KEGG or MetaCyc, so a group may be only a fragment of its pathway.

reaction | equation | compartment | EC | gene rule | PMID
Calcium transport via ABC system | ATP [cytosol] + H2O [cytosol] + Calcium [extracellular space] => ADP [cytosol] + Calcium [cytosol] + H+ [cytosol] + Phosphate [cytosol] | several | 3.6.3.8 | WP_035864314.1 or WP_084700322.1 | -
Glucose dehydrogenase (ubiquinone-8 as acceptor) (periplasm) | Ubiquinone-8 [cytosol] + D-Glucose [periplasm] + H2O [periplasm] => Ubiquinol-8 [cytosol] + D-Gluconate [periplasm] + H+ [periplasm] | several | - | WP_035857189.1 | -
L-Lactate dehydrogenase (ubiquinone) | L-Lactate + Ubiquinone-8 => Pyruvate + Ubiquinol-8 | cytosol | 1.1.2.3 | WP_035852680.1 | -
Pyruvate oxidase | H2O + Pyruvate + Ubiquinone-8 => Acetate + CO2 + Ubiquinol-8 | cytosol | - | WP_035855169.1 | -
L-Lactate dehydrogenase (menaquinone) | L-Lactate + Menaquinone 8 => Menaquinol 8 + Pyruvate | cytosol | 1.1.2.3 | WP_035852680.1 | -
NADH dehydrogenase (menaquinone-8 & 0 protons) | H+ + Menaquinone 8 + NADH => Menaquinol 8 + NAD+ | cytosol | - | WP_035851128.1 | -
NADH dehydrogenase (ubiquinone-8 ) | H+ + NADH + Ubiquinone-8 => NAD+ + Ubiquinol-8 | cytosol | - | WP_035851128.1 or WP_035851700.1 | -
NADH dehydrogenase (demethylmenaquinone-8 & 0 protons) | 2-Demethylmenaquinone 8 + H+ + NADH => 2-Demethylmenaquinol 8 + NAD+ | cytosol | - | WP_035851128.1 | -
NADPH Quinone Reductase (Ubiquinone-8) | H+ + NADPH + Ubiquinone-8 => NADP+ + Ubiquinol-8 | cytosol | - | WP_035848263.1 or WP_035866433.1 | -
NAD transhydrogenase | NAD+ + NADPH => NADH + NADP+ | cytosol | 1.6.1.3 | WP_035854635.1 and WP_084700802.1 | -
Nitrate reductase (Ubiquinol-8) | 2 H+ [cytosol] + Nitrate [cytosol] + Ubiquinol-8 [cytosol] => H2O [cytosol] + Nitrite [cytosol] + Ubiquinone-8 [cytosol] + 2 H+ [extracellular space] | several | - | - | -
Nitrite Reductase (NADH) | 5 H+ + 3 NADH + Nitrite => 2 H2O + 3 NAD+ + Ammonium | cytosol | 1.7.1.4 | WP_035848955.1 and WP_035848957.1 and WP_035856940.1 | -
QRr | H+ + NADPH + Ubiquinone => NADP+ + Ubiquinol | cytosol | - | WP_035847480.1 | -
NAD(P) transhydrogenase | NADH [cytosol] + NADP+ [cytosol] + 2 H+ [extracellular space] => 2 H+ [cytosol] + NAD+ [cytosol] + NADPH [cytosol] | several | 1.6.1.1 | WP_035854635.1 and WP_084700802.1 | -
NAD(P) transhydrogenase (periplasm) | NADH [cytosol] + NADP+ [cytosol] + 2 H+ [periplasm] => 2 H+ [cytosol] + NAD+ [cytosol] + NADPH [cytosol] | several | 1.6.1.1 | WP_035854635.1 and WP_084700802.1 | -
Thioredoxin reductase (NADPH) | H+ + NADPH + Oxidized thioredoxin => NADP+ + Reduced thioredoxin | cytosol | 1.8.1.9 | WP_035848490.1 or WP_035851770.1 or WP_035851772.1 or WP_035854263.1 or WP_035856765.1 or WP_035857218.1 or WP_035858196.1 or WP_035859699.1 | -
CYO1a | 2 H+ [cytosol] + 2 Ferricytochrome c [cytosol] + Ubiquinol [cytosol] => 2 H+ [extracellular space] + 2 Ferrocytochrome c C42H53FeN8O6S2 [cytosol] + Ubiquinone [cytosol] | several | - | WP_035849981.1 and WP_035849983.1 and WP_035849985.1 | -
CYO1b | 0.5 O2 + 2 Ferrocytochrome c C42H53FeN8O6S2 => H2O + 2 Ferricytochrome c | cytosol | - | WP_051569971.1 and WP_084700287.1 and WP_084701164.1 and WP_084701756.1 | -